Methionine Metabolism in Parachlamydia acanthamoebae UV 7
Subsystem of EMBL GEMs Parachlamydia acanthamoebae UV 7, a genome-scale metabolic model of Parachlamydia acanthamoebae UV 7. It holds 17 reactions and 5 genes.
The model file names no subsystems; reactions are grouped by the subsystem or pathway that their identifiers have in BiGG, VMH, KEGG or MetaCyc, so a group may be only a fragment of its pathway.

1. Homoserine O trans acetylase (HSERTA), EC 2.3.1.31
   Acetyl-CoA + L-Homoserine ⇌ CoA + O Acetyl L homoserine  (cytosol)

2. O acetylhomoserine  thiol  lyase (AHSERL2), EC 2.5.1.49
   Hydrogen sulfide + O Acetyl L homoserine → Acetate + H+ + L-Homocysteine  (cytosol)
   Genes: WP_006340184.1

3. Adenosylhomocysteinase (AHCi), EC 3.3.1.1
   S-Adenosyl-L-homocysteine + H2O ⇌ Adenosine + L-Homocysteine  (cytosol)
   Genes: WP_013924843.1

4. Cystathionine beta synthase (CYSTS), EC 4.2.1.22
   L-Homocysteine + L-Serine → L-Cystathionine + H2O  (cytosol)
   Genes: WP_013925233.1

5. Cystathionine g lyase (CYSTGL), EC 4.4.1.1
   L-Cystathionine + H2O → 2-Oxobutanoate + L-Cysteine + Ammonium  (cytosol)
   Genes: WP_006340184.1

6. Metb1 (METB1), EC 2.5.1.48
   L-Cysteine + O Acetyl L homoserine → Acetate + L-Cystathionine + H+  (cytosol)
   Genes: WP_006340184.1

7. O-succinylhomoserine lyase (L-cysteine) (SHSL1), EC 2.5.1.48
   L-Cysteine + O-Succinyl-L-homoserine → L-Cystathionine + H+ + Succinate  (cytosol)
   Genes: WP_006340184.1

8. Methionine synthase (METS), EC 2.1.1.13
   5-Methyltetrahydrofolate + L-Homocysteine → H+ + L-Methionine + 5,6,7,8-Tetrahydrofolate  (cytosol)

9. Methionine adenosyltransferase (METAT), EC 2.5.1.6
   ATP + H2O + L-Methionine → S-Adenosyl-L-methionine + Phosphate + Diphosphate  (cytosol)
   Genes: WP_006340591.1

10. Cytosine 5 methyltransferase (CYTOM), EC 2.1.1.37
   S-Adenosyl-L-methionine + Cytosine ⇌ S-Adenosyl-L-homocysteine + H+ + 5-Methylcytosine  (cytosol)

11. Methionine oxidation (spontaneous) (METOX1s)
   Hydrogen peroxide + L-Methionine → H2O + L-Methionine Sulfoxide  (cytosol)
   Genes: none (spontaneous)

12. L-methionine-S-oxide reductase (METSOXR1), EC 1.8.4.14
   L-Methionine Sulfoxide + Reduced thioredoxin → H2O + L-Methionine + Oxidized thioredoxin  (cytosol)
   Genes: WP_013924757.1

13. Methionine oxidation 2 (spontaneous) (METOX2s)
   Hydrogen peroxide + L-Methionine → H2O + L-methionine-R-sulfoxide  (cytosol)
   Genes: none (spontaneous)

14. L-methionine-R-sulfoxide reductase (METSOXR2), EC 1.8.4.14
   L-methionine-R-sulfoxide + Reduced thioredoxin → H2O + L-Methionine + Oxidized thioredoxin  (cytosol)
   Genes: WP_013924757.1

15. Homoserine O-succinyltransferase (HSST), EC 2.3.1.46
   L-Homoserine + Succinyl-CoA → CoA + O-Succinyl-L-homoserine  (cytosol)

16. O-succinylhomoserine lyase (H2S) (SHSL2r), EC 2.5.1.48
   Hydrogen sulfide + O-Succinyl-L-homoserine → H+ + L-Homocysteine + Succinate  (cytosol)
   Genes: WP_006340184.1

17. O succinylhomoserine lyase  elimination   reversible (SHSL4r), EC 4.2.99.9
   H2O + O-Succinyl-L-homoserine → 2-Oxobutanoate + H+ + Ammonium + Succinate  (cytosol)
   Genes: WP_006340184.1